Organism: Rattus norvegicus (translated from human by orthology)
Modification: phosphorylation
Evidence: text mining, prediction, high-throughput screens or automatic expansion of pathway diagrams; not curated as such by hand; the effect may be indirect

Proteins and sites reported downstream:
1. Foxo3: Ser252 [REACH; PMID 34421352]
2. Rela: Ser535 [REACH; PMID 28423737]

Upstream protein: A6JAE1